Organism: Daucus carota
Source: MapMan bin assignment (PLAZA 5.0)

Ribokinase (1):
DCAR_021047

MapMan bin: Carbohydrate metabolism > ribose metabolism
Identifier: 3.8
Parent bin: Carbohydrate metabolism
Child terms with annotated genes: Carbohydrate metabolism > ribose metabolism > ribokinase (1)
